Cysteine and methionine metabolism in Streptococcus periodonticum
Subsystem of 2490633.3 (emmamglass/ProbioticsAndWomensHealth), a genome-scale metabolic model of Streptococcus periodonticum. It holds 20 reactions and 27 genes.
The model file names no subsystems; reactions are grouped by the subsystem or pathway that their identifiers have in BiGG, VMH, KEGG or MetaCyc, so a group may be only a fragment of its pathway.
The model names genes by KEGG entries, such as spei:EHW89_09210. These are probably homologs, not this organism's own genes.

1. L-Serine hydro-lyase (deaminating) (rxn00426_c), EC 4.3.1.17
   L-Serine <=> Dehydroalanine + H2O  (cytosol)
   Genes: spei:EHW89_09210 or spei:EHW89_09215

2. 3-Mercaptolactate:NAD+ oxidoreductase (rxn02228_c), EC 1.1.1.27
   3-Mercaptolactate + NAD <=> Mercaptopyruvate + NADH + H+  (cytosol)
   Genes: spei:EHW89_05835 or siu:SII_0827

3. 3-Mercaptopyruvate:cyanide sulfurtransferase (rxn02229_c), EC 2.8.1.2
   Sulfite + Mercaptopyruvate <=> Pyruvate + H2S2O3  (cytosol)
   Genes: frc:KX01_414

4. L-Cystine L-Cysteine-Lyase (Deaminating) (rxn01735_c), EC 4.4.1.1, 4.4.1.8
   L-Cystine + H2O <=> Thiocysteine + NH3 + Pyruvate  (cytosol)
   Genes: spei:EHW89_02290

5. 5'-methylthioadenosine nucleosidase (rxn30734_c), EC 3.2.2.16, 3.2.2.9
   5-Methylthioadenosine + H2O <=> 5-Methylthio-D-ribose + Adenine  (cytosol)
   Genes: spei:EHW89_02525 or bbe:BBR47_41630

6. S-Adenosyl-L-homocysteine homocysteinylribohydrolase (rxn00143_c), EC 3.2.2.9
   S-Adenosyl-homocysteine + H2O <=> S-Ribosylhomocysteine + Adenine  (cytosol)
   Genes: spei:EHW89_02525 or bbe:BBR47_41630

7. S-(5-deoxy-D-ribos-5-yl)-L-homocysteine homocysteine-lyase[(4S)-4,5-dihydroxypentan-2,3-dione-forming] (rxn14169_c), EC 4.4.1.21
   S-Ribosylhomocysteine => N-(3-Oxododecanoyl)homoserine lactone + Homocysteine  (cytosol)
   Genes: spei:EHW89_01875

8. 5-Methyltetrahydropteroyltriglutamate---Homocysteine S-Methyltransferase (rxn35284_c), EC 2.1.1.14
   5-Methyltetrahydropteroyltri-L-glutamate + Homocysteine => Tetrahydropteroyltri-L-glutamate + L-Methionine  (cytosol)
   Genes: spei:EHW89_07845 or spei:EHW89_07760

9. L-methionine:oxidized-thioredoxin S-oxidoreductase (rxn06077_c), EC 1.8.4.13, 1.8.4.14
   L-Methionine + H2O + trdox <=> L-Methionine S-oxide + trdrd  (cytosol)
   Genes: spei:EHW89_05025

10. 5-Methyltetrahydrofolate:L-homocysteine S-methyltransferase (rxn35345_c), EC 2.1.1.13
   5-Methyltetrahydrofolate + Homocysteine <=> L-Methionine + Tetrahydrofolate  (cytosol)
   Genes: daa:AKL17_2636

11. 2-keto-4-methylthiobutyrate transamination (rxn32249_c), EC 2.6.1.5, 2.6.1.57
   4-methylthio 2-oxobutyrate + L-Glutamate <=> 2-Oxoglutarate + L-Methionine  (cytosol)
   Genes: mdv:C5Q96_00430

12. Methionine Adenosyltransferase (rxn28979_c), EC 2.5.1.6
   H2O + ATP + L-Methionine => Phosphate + PPi + S-Adenosyl-L-methionine + H+  (cytosol)
   Genes: spei:EHW89_04080 or spei:EHW89_05725

13. DNA (cytosine-5-)-methyltransferase (rxn35283_c), EC 2.1.1.37
   S-Adenosyl-L-methionine + DNA cytosine <=> DNA 5-methylcytosine + S-Adenosyl-homocysteine + H+  (cytosol)
   Genes: dsw:QR90_05065 or sgq:SGLAD_v1c04160 or rch:RUM_11950

14. Serine Acetyltransferase (rxn27109_c), EC 2.3.1.30
   Acetyl-CoA + L-Serine <=> CoA + O-Acetyl-L-serine  (cytosol)
   Genes: fll:EI427_15465 or sfo:Z042_21205 or mpl:Mpal_1220 or sang:SAIN_1518

15. Cysteine Synthase (rxn32343_c), EC 2.5.1.47, 2.5.1.65
   H2S + O-Acetyl-L-serine => Acetate + L-Cysteine  (cytosol)
   Genes: spei:EHW89_02055

16. L-Cysteine Hydrogen-Sulfide-Lyase (Deaminating; Pyruvate-Forming) (rxn33352_c), EC 4.1.99.1, 4.4.1.1, 4.4.1.28
   H2O + L-Cysteine => NH3 + Pyruvate + H+ + H2S  (cytosol)
   Genes: spei:EHW89_02290

17. O-Acetyl-L-Homoserine:Hydrogen Sulfide S-(3-Amino-3-Carboxypropyl)Transferase (rxn35281_c), EC 2.5.1.49, 4.2.99.10
   H2S + O-Acetyl-L-homoserine => Homocysteine + Acetate  (cytosol)
   Genes: mgy:MGMSRv2__0393 or mbry:B1812_01580

18. Beta-cystathionase (rxn30634_c), EC 4.4.1.8
   (2R)-2-azaniumyl-4-{[(2R)-2-azaniumyl-2-carboxylatoethyl]sulfanyl}butanoate + H2O => NH3 + Pyruvate + Homocysteine  (cytosol)
   Genes: spei:EHW89_02290

19. Homoserine O-Succinyltransferase (rxn33981_c), EC 2.3.1.46
   Succinyl-CoA + L-Homoserine => O-Succinyl-L-homoserine + CoA  (cytosol)
   Genes: spei:EHW89_03070

20. Acetyl-CoA:L-homoserine O-acetyltransferase (rxn01303_c), EC 2.3.1.31
   Acetyl-CoA + L-Homoserine => CoA + O-Acetyl-L-homoserine  (cytosol)
   Genes: spei:EHW89_03070